Glycine, serine and threonine metabolism - Francisella hispaniensis 3523
KEGG pathway fcn00260
Organism: Francisella hispaniensis 3523 (Prokaryotes > Bacteria > other Gammaproteobacteria > Francisella)
Projected from a reference pathway through KEGG orthologs, so not all of it need apply to this organism.
Class: Metabolism > Amino acid metabolism

[Threonine biosynthesis, aspartate => homoserine => threonine (module M00018, complete in this genome)]
1. L-Aspartate => 4-Phospho-L-aspartate. ATP + L-Aspartate <=> ADP + 4-Phospho-L-aspartate (R00480, EC 2.7.2.4). Catalysed by aspartate kinase: FN3523_1797; bifunctional aspartokinase / homoserine dehydrogenase 1: FN3523_0484.
2. 4-Phospho-L-aspartate => L-Aspartate 4-semialdehyde. L-Aspartate 4-semialdehyde + Orthophosphate + NADP+ <=> 4-Phospho-L-aspartate + NADPH + H+ (R02291, EC 1.2.1.11). Catalysed by aspartate-semialdehyde dehydrogenase: FN3523_0483.
3. L-Aspartate 4-semialdehyde <=> L-Homoserine. L-Homoserine + NAD+ <=> L-Aspartate 4-semialdehyde + NADH + H+ (R01773, EC 1.1.1.3). Catalysed by bifunctional aspartokinase / homoserine dehydrogenase 1: FN3523_0484. Alternatively: L-Homoserine + NADP+ <=> L-Aspartate 4-semialdehyde + NADPH + H+ (R01775, EC 1.1.1.3). Catalysed by bifunctional aspartokinase / homoserine dehydrogenase 1: FN3523_0484.
4. L-Homoserine => O-Phospho-L-homoserine. ATP + L-Homoserine <=> ADP + O-Phospho-L-homoserine (R01771, EC 2.7.1.39). Catalysed by homoserine kinase: FN3523_0485.
5. O-Phospho-L-homoserine => L-Threonine. O-Phospho-L-homoserine + H2O <=> L-Threonine + Orthophosphate (R01466, EC 4.2.3.1). Catalysed by threonine synthase: FN3523_0486, FN3523_0834.

[Serine biosynthesis, glycerate-3P => serine (module M00020, complete in this genome)]
1. 3-Phospho-D-glycerate <=> 3-Phosphonooxypyruvate. 3-Phospho-D-glycerate + NAD+ <=> 3-Phosphonooxypyruvate + NADH + H+ (R01513, EC 1.1.1.95). Catalysed by D-3-phosphoglycerate dehydrogenase / 2-oxoglutarate reductase: FN3523_1317.
2. 3-Phosphonooxypyruvate <=> O-Phospho-L-serine. O-Phospho-L-serine + 2-Oxoglutarate <=> 3-Phosphonooxypyruvate + L-Glutamate (R04173, EC 2.6.1.52). Catalysed by phosphoserine aminotransferase: FN3523_1060.
3. O-Phospho-L-serine => L-Serine. O-Phospho-L-serine + H2O <=> L-Serine + Orthophosphate (R00582, EC 3.1.3.3). Catalysed by phosphoserine phosphatase: FN3523_1137.

[Glycine cleavage system (module M00621, complete in this genome)]
1. Glycine + Lipoylprotein <=> [Protein]-S8-aminomethyldihydrolipoyllysine + CO2 (R03425, EC 1.4.4.2). Catalysed by glycine cleavage system P protein (glycine dehydrogenase) subunit 1: FN3523_0465; glycine cleavage system P protein (glycine dehydrogenase) subunit 2: FN3523_0466.
2. [Protein]-S8-aminomethyldihydrolipoyllysine + Tetrahydrofolate <=> Dihydrolipoylprotein + 5,10-Methylenetetrahydrofolate + Ammonia (R04125, EC 2.1.2.10). Catalysed by glycine cleavage system T protein (aminomethyltransferase): FN3523_0463.
3. Dihydrolipoylprotein => Lipoylprotein. Dihydrolipoylprotein + NAD+ <=> Lipoylprotein + NADH + H+ (R03815, EC 1.8.1.4). Catalysed by dihydrolipoyl dehydrogenase: FN3523_1553.
4. From the substrate of step 2: Glycine + Tetrahydrofolate => Ammonia + 5,10-Methylenetetrahydrofolate. Glycine + Tetrahydrofolate + NAD+ <=> 5,10-Methylenetetrahydrofolate + Ammonia + CO2 + NADH + H+ (R01221, EC 1.4.1.27). Catalysed by glycine cleavage system P protein (glycine dehydrogenase) subunit 1: FN3523_0465; glycine cleavage system P protein (glycine dehydrogenase) subunit 2: FN3523_0466; dihydrolipoyl dehydrogenase: FN3523_1553; glycine cleavage system T protein (aminomethyltransferase): FN3523_0463; glycine cleavage system H protein: FN3523_0464, FN3523_1238.

[Further reactions]
  Glycine <=> L-Serine. 5,10-Methylenetetrahydrofolate + Glycine + H2O <=> Tetrahydrofolate + L-Serine (R00945, EC 2.1.2.1). Catalysed by glycine hydroxymethyltransferase: FN3523_1328.
  L-Serine => Pyruvate. L-Serine <=> Pyruvate + Ammonia (R00220, EC 4.3.1.17). Catalysed by L-serine dehydratase: FN3523_1129.
  L-Serine + L-Homocysteine => L-Cystathionine. L-Serine + L-Homocysteine <=> L-Cystathionine + H2O (R01290, EC 4.2.1.22). Catalysed by cystathionine beta-synthase: FN3523_0707.
  Glycine <=> L-2-Amino-3-oxobutanoic acid. Acetyl-CoA + Glycine <=> CoA + L-2-Amino-3-oxobutanoic acid (R00371, EC 2.3.1.29). Catalysed by glycine C-acetyltransferase: FN3523_0571.
  L-Threonine => L-2-Amino-3-oxobutanoic acid. L-Threonine + NAD+ <=> L-2-Amino-3-oxobutanoic acid + NADH + H+ (R01465, EC 1.1.1.103). Catalysed by threonine 3-dehydrogenase: FN3523_0570.
  L-Serine => L-Cysteine. L-Serine + Hydrogen sulfide <=> L-Cysteine + H2O (R00891, EC 4.2.1.22). Catalysed by cystathionine beta-synthase: FN3523_0707.
  L-Serine => Phosphatidylserine. CDP-diacylglycerol + L-Serine <=> CMP + Phosphatidylserine (R01800, EC 2.7.8.8). Catalysed by CDP-diacylglycerol---serine O-phosphatidyltransferase: FN3523_0327.
  L-Serine => L-Tryptophan. L-Serine + Indoleglycerol phosphate <=> L-Tryptophan + D-Glyceraldehyde 3-phosphate + H2O (R02722, EC 4.2.1.20). Catalysed by tryptophan synthase alpha chain: FN3523_1809; tryptophan synthase beta chain: FN3523_1808.
  2-Phospho-D-glycerate <=> 3-Phospho-D-glycerate (R01518, EC 5.4.2.12). Catalysed by 2,3-bisphosphoglycerate-independent phosphoglycerate mutase: FN3523_0598.

[Modules complete in this genome]
  Serine biosynthesis, glycerate-3P => serine (M00020)
  Threonine biosynthesis, aspartate => homoserine => threonine (M00018)
  Glycine cleavage system (M00621)
